L-isoleucine biosynthesis in Colletotrichum shisoi

Class: Amino-acid biosynthesis. Proteins placed by automatic annotation (unreviewed entries).

Sub-pathway: 2-oxobutanoate from L-threonine
Step 1 of 1: threonine ammonia-lyase (EC 4.3.1.19). Genes: ILV1 (CSHISOI_09597, A0A5Q4BGC6)
  L-threonine = 2-oxobutanoate + NH4(+) [RHEA:22108]

Sub-pathway: L-isoleucine from 2-oxobutanoate
Step 1 of 4: acetolactate synthase (EC 2.2.1.6). Genes: ILV2 (CSHISOI_09307, A0A5Q4BH99)
  2 pyruvate + H(+) = (2S)-2-acetolactate + CO2 [RHEA:25249]
Step 3 of 4: dihydroxy-acid dehydratase (EC 4.2.1.9). Genes: CSHISOI_07541 (A0A5Q4BLT8), CSHISOI_04739 (A0A5Q4BUJ7)
  (2R,3R)-2,3-dihydroxy-3-methylpentanoate = (S)-3-methyl-2-oxopentanoate + H2O [RHEA:27694]
  (2R)-2,3-dihydroxy-3-methylbutanoate = 3-methyl-2-oxobutanoate + H2O [RHEA:24809]

Not placed at a step:
Other members. Genes: ILV6 (CSHISOI_10007, A0A5Q4BEU4), Ilv-2 (CSHISOI_01708, A0A5Q4C346)
